One subsystem of EMBL GEMs Thermosipho atlanticus DSM 15807, a genome-scale metabolic model of Thermosipho atlanticus DSM 15807: 3 reactions and 4 genes.
The model file names no subsystems; reactions are grouped by the subsystem or pathway that their identifiers have in BiGG, VMH, KEGG or MetaCyc, so a group may be only a fragment of its pathway.

reaction | equation | compartment | EC | gene rule | PMID
Isobutyryl-CoA mutase | Butanoyl-CoA <=> Isobutyryl-CoA | cytosol | 5.4.99.13 | WP_073070777.1 and WP_073072773.1 | -
Inositol 2-dehydrogenase | Myo-Inositol + NAD+ => H+ + NADH + 2-Inosose | cytosol | 1.1.1.18 | WP_073073111.1 | -
Pyruvate,phosphate dikinase. | ATP + Phosphate + Pyruvate => AMP + H+ + Phosphoenolpyruvate + Diphosphate | cytosol | 2.7.9.1 | WP_073072267.1 | -

Subsystem: Central Metabolism